EMBL GEMs Micromonospora peucetia DSM 43363: TCA cycle
Organism: Micromonospora peucetia DSM 43363
4 reactions and 5 genes.
The model file names no subsystems; reactions are grouped by the subsystem or pathway that their identifiers have in BiGG, VMH, KEGG or MetaCyc, so a group may be only a fragment of its pathway.

reaction | equation | compartment | EC | gene rule | PMID
2-oxoglutarate synthase (rev) | 2-Oxoglutarate + CoA + H+ + Oxidized ferredoxin → CO2 + Succinyl-CoA + Reduced ferredoxin | cytosol | 1.2.7.3 | - | -
Pyruvate carboxylase | ATP + Bicarbonate + Pyruvate → ADP + H+ + Oxaloacetate + Phosphate | cytosol | 6.4.1.1 | WP_091628250.1 or (WP_091628250.1 and WP_091630572.1) | -
Pyruvate dehydrogenase (dihydrolipoamide dehydrogenase) reversible | NAD+ + Dihydrolipoamide → H+ + NADH + Lipoamide | cytosol | 1.8.1.4 | WP_091629504.1 or (WP_091622869.1 and WP_091624652.1) | -
Oxoglutarate dehydrogenase (lipoamide) | 2-Oxoglutarate + H+ + Lipoamide ⇌ CO2 + S Succinyldihydrolipoamide | cytosol | 1.2.4.2 | - | -